Organism: Zea mays
Source: MapMan bin assignment (PLAZA 5.0)

Component (5):
LOC100272466 LOC100283106 LOC541984 LOC542600 Zm00001eb130370

Component (4):
- LOC100192908 (uncharacterized LOC100192908)
- LOC100282170 (uncharacterized LOC100282170)
- LOC100382057 (uncharacterized LOC100382057)
- Zm00001eb203340

MapMan bin: Protein homeostasis > ubiquitin-proteasome system > ubiquitin-fold protein conjugation > ubiquitin conjugation (ubiquitylation) > polyubiquitination > Ubc13-Uev1 conjugating E2 complex
Identifier: 19.2.2.1.5.1
Parent bin: Protein homeostasis > ubiquitin-proteasome system > ubiquitin-fold protein conjugation > ubiquitin conjugation (ubiquitylation) > polyubiquitination
Child terms with annotated genes: Protein homeostasis > ubiquitin-proteasome system > ubiquitin-fold protein conjugation > ubiquitin conjugation (ubiquitylation) > polyubiquitination > Ubc13-Uev1 conjugating E2 complex > component Ubc13 (5); Protein homeostasis > ubiquitin-proteasome system > ubiquitin-fold protein conjugation > ubiquitin conjugation (ubiquitylation) > polyubiquitination > Ubc13-Uev1 conjugating E2 complex > component Uev1 (4)
